# Cellular respiration > oxidative phosphorylation > NADH dehydrogenase complex > non-core modules > alpha subcomplex > component NDUFA7/B14.5a

Organism: Glycine max
Source: MapMan bin assignment (MapMan store resource 533)

Genes assigned to this bin (2):
- LOC100813454 (uncharacterized LOC100813454)
- LOC100803217 (uncharacterized LOC100803217)

Identifier: 2.4.1.4.1.6
Parent bin: Cellular respiration > oxidative phosphorylation > NADH dehydrogenase complex > non-core modules > alpha subcomplex
